Ribosome 30S subunit in Verminephrobacter eiseniae EF01-2

Genome GCF_000015565.1 (Betaproteobacteria); 20 of 21 orthologous groups present.

- RpsA, Ribosomal protein S1 (COG0539): VEIS_RS15175 (WP_011810848.1, 562 aa)
- RpsB, Ribosomal protein S2 (COG0052): VEIS_RS07000 (WP_011809206.1, 250 aa)
- RpsC, Ribosomal protein S3 (COG0092): VEIS_RS06200 (WP_011809048.1, 294 aa)
- RpsD, Ribosomal protein S4 or related protein (COG0522): VEIS_RS11275 (WP_011810053.1, 207 aa)
- RpsE, Ribosomal protein S5 (COG0098): VEIS_RS11310 (WP_011810059.1, 172 aa)
- RpsF, Ribosomal protein S6 (COG0360): VEIS_RS04825 (WP_011808771.1, 141 aa)
- RpsG, Ribosomal protein S7 (COG0049): VEIS_RS06150 (WP_011809039.1, 157 aa)
- RpsH, Ribosomal protein S8 (COG0096): VEIS_RS11325 (WP_011810062.1, 131 aa)
- RpsI, Ribosomal protein S9 (COG0103): VEIS_RS12840 (WP_011810381.1, 130 aa)
- RpsJ, Ribosomal protein S10 (COG0051): VEIS_RS06165 (WP_005796953.1, 103 aa)
- RpsK, Ribosomal protein S11 (COG0100): VEIS_RS11280 (WP_011810054.1, 134 aa)
- RpsL, Ribosomal protein S12 (COG0048): VEIS_RS06145 (WP_011809038.1, 125 aa)
- RpsM, Ribosomal protein S13 (COG0099): VEIS_RS11285 (WP_011810055.1, 121 aa)
- RpsN, Ribosomal protein S14 (COG0199): VEIS_RS11330 (WP_011810063.1, 101 aa)
- RpsO, Ribosomal protein S15P/S13E (COG0184): VEIS_RS13735 (WP_005793232.1, 88 aa)
- RpsP, Ribosomal protein S16 (COG0228): VEIS_RS19070 (WP_011811633.1, 83 aa)
- RpsQ, Ribosomal protein S17 (COG0186): VEIS_RS06215 (WP_011809051.1, 89 aa)
- RpsR, Ribosomal protein S18 (COG0238): VEIS_RS04835 (WP_005795932.1, 93 aa)
- RpsS, Ribosomal protein S19 (COG0185): VEIS_RS06190 (WP_011809046.1, 91 aa)
- RpsT, Ribosomal protein S20 (COG0268): VEIS_RS08655 (WP_011809538.1, 99 aa)
Not found in this genome: RpsU (COG0828)
